Pathway: Sphingolipid metabolism - Anoxybacillus ayderensis
KEGG pathway aayd00600
Organism: Anoxybacillus ayderensis (Prokaryotes > Bacteria > Bacilli > Anoxybacillus)
Derived from the reference map by orthology, which does not show that the pathway is active here.
Only part of this genome's gene assignments is listed here.
Class: Metabolism > Lipid metabolism

Reactions
* Digalactosylceramide => Galactosylceramide. Digalactosylceramide + H2O <=> Galactosylceramide + D-Galactose (R04019, EC 3.2.1.22). Catalysed by alpha-galactosidase: B379_10500.
* alpha-D-Galactosyl-(1->4)-beta-D-galactosyl-(1->4)-beta-D-glucosyl-(1<->1)-ceramide => Lactosylceramide. alpha-D-Galactosyl-(1->4)-beta-D-galactosyl-(1->4)-beta-D-glucosyl-(1<->1)-ceramide + H2O <=> D-Galactose + Lactosylceramide (R03618, EC 3.2.1.22). Catalysed by alpha-galactosidase: B379_10500.
